Pathway: Pantothenate and CoA biosynthesis - Pseudomonas glycinae
KEGG pathway pgy00770
Organism: Pseudomonas glycinae (Prokaryotes > Bacteria > other Gammaproteobacteria > Pseudomonas)
Derived from the reference map by orthology, which does not show that the pathway is active here.
Class: Metabolism > Metabolism of cofactors and vitamins

[Pyrimidine degradation, uracil => beta-alanine, thymine => 3-aminoisobutanoate (module M00046, complete in this genome)]
Step 1: Uracil <=> 5,6-Dihydrouracil. 5,6-Dihydrouracil + NAD+ <=> Uracil + NADH + H+ (R00977, EC 1.3.1.1). Catalysed by dihydropyrimidine dehydrogenase (NAD+) subunit PreT: AWU82_09845; dihydropyrimidine dehydrogenase (NAD+) subunit PreA: AWU82_09850.
Step 2: 5,6-Dihydrouracil => 3-Ureidopropionate. 5,6-Dihydrouracil + H2O <=> 3-Ureidopropionate (R02269, EC 3.5.2.2). Catalysed by dihydropyrimidinase: hydA (AWU82_09840).
Step 3: 3-Ureidopropionate => beta-Alanine. 3-Ureidopropionate + H2O <=> beta-Alanine + CO2 + Ammonia (R00905, EC 3.5.1.6). Catalysed by beta-ureidopropionase / N-carbamoyl-L-amino-acid hydrolase: AWU82_09830, AWU82_12100.
Step 4: New starting compound: Thymine => (R)-5,6-Dihydrothymine. (R)-5,6-Dihydrothymine + NAD+ <=> Thymine + NADH + H+ (R11026, EC 1.3.1.1). Catalysed by dihydropyrimidine dehydrogenase (NAD+) subunit PreT: AWU82_09845; dihydropyrimidine dehydrogenase (NAD+) subunit PreA: AWU82_09850.
Step 5: (R)-5,6-Dihydrothymine => (R)-3-Ureidoisobutyrate. (R)-5,6-Dihydrothymine + H2O <=> (R)-3-Ureidoisobutyrate (R03055, EC 3.5.2.2). Catalysed by dihydropyrimidinase: hydA.
Step 6: (R)-3-Ureidoisobutyrate => (R)-3-Amino-2-methylpropanoate. (R)-3-Ureidoisobutyrate + H2O <=> (R)-3-Amino-2-methylpropanoate + CO2 + Ammonia (R04666, EC 3.5.1.6). Catalysed by beta-ureidopropionase / N-carbamoyl-L-amino-acid hydrolase: AWU82_09830, AWU82_12100.

[Pantothenate biosynthesis, valine/L-aspartate => pantothenate (module M00119, partly present)]
Step 1: L-Valine <=> 3-Methyl-2-oxobutanoic acid. L-Valine + 2-Oxoglutarate <=> 3-Methyl-2-oxobutanoic acid + L-Glutamate (R01214, EC 2.6.1.42). Catalysed by branched-chain amino acid aminotransferase: AWU82_09970.
Step 2: 3-Methyl-2-oxobutanoic acid => 2-Dehydropantoate. 5,10-Methylenetetrahydrofolate + 3-Methyl-2-oxobutanoic acid + H2O <=> Tetrahydrofolate + 2-Dehydropantoate (R01226, EC 2.1.2.11). Catalysed by 3-methyl-2-oxobutanoate hydroxymethyltransferase: panB (AWU82_16160).
Step 3: 2-Dehydropantoate <=> (R)-Pantoate. (R)-Pantoate + NADP+ <=> 2-Dehydropantoate + NADPH + H+ (R02472, EC 1.1.1.169). Catalysed by 2-dehydropantoate 2-reductase: AWU82_24055, AWU82_26105.
Step 4: New starting compound: L-Aspartate => beta-Alanine. Reaction R00489. No gene is listed for this step.
Step 5: (R)-Pantoate + beta-Alanine => Pantothenate. ATP + (R)-Pantoate + beta-Alanine <=> AMP + Diphosphate + Pantothenate (R02473, EC 6.3.2.1). Catalysed by pantoate--beta-alanine ligase: AWU82_16165.

[Further reactions]
* D-4'-Phosphopantothenate => (R)-4'-Phosphopantothenoyl-L-cysteine. CTP + D-4'-Phosphopantothenate + L-Cysteine <=> CMP + Diphosphate + (R)-4'-Phosphopantothenoyl-L-cysteine (R04231, EC 6.3.2.5). Catalysed by phosphopantothenoylcysteine decarboxylase / phosphopantothenate---cysteine ligase: coaBC (AWU82_07265).
* (R)-4'-Phosphopantothenoyl-L-cysteine => Pantetheine 4'-phosphate. (R)-4'-Phosphopantothenoyl-L-cysteine <=> Pantetheine 4'-phosphate + CO2 (R03269, EC 4.1.1.36). Catalysed by phosphopantothenoylcysteine decarboxylase / phosphopantothenate---cysteine ligase: coaBC.
* Pantetheine 4'-phosphate <=> Dephospho-CoA. ATP + Pantetheine 4'-phosphate <=> Diphosphate + Dephospho-CoA (R03035, EC 2.7.7.3). Catalysed by pantetheine-phosphate adenylyltransferase: AWU82_08110.
* Dephospho-CoA => CoA. ATP + Dephospho-CoA <=> ADP + CoA (R00130, EC 2.7.1.24). Catalysed by dephospho-CoA kinase: AWU82_16220.
* 3-Aminopropanal => beta-Alanine. 3-Aminopropanal + NAD+ + H2O <=> beta-Alanine + NADH + H+ (R00904, EC 1.2.1.3). Catalysed by aldehyde dehydrogenase (NAD+): AWU82_15830.
* Pantetheine 4'-phosphate <=> Dephospho-CoA. Dephospho-CoA + H2O <=> Pantetheine 4'-phosphate + AMP (R03036, EC 3.6.1.9). Catalysed by nucleoside triphosphate diphosphatase: AWU82_25070.
* Acyl-carrier protein => Pantetheine 4'-phosphate + Apo-[acyl-carrier protein]. Acyl-carrier protein + H2O <=> Pantetheine 4'-phosphate + Apo-[acyl-carrier protein] (R01623, EC 3.1.4.14). Catalysed by acyl carrier protein phosphodiesterase: AWU82_22800.
* Pyruvate => (S)-2-Acetolactate. (S)-2-Acetolactate + CO2 <=> 2 Pyruvate (R00226, EC 2.2.1.6). Catalysed by acetolactate synthase I/II/III large subunit: AWU82_16045, AWU82_26370; acetolactate synthase I/III small subunit: AWU82_16040.
* (S)-2-Acetolactate => (R)-2,3-Dihydroxy-3-methylbutanoate. (R)-2,3-Dihydroxy-3-methylbutanoate + NADP+ <=> (S)-2-Acetolactate + NADPH + H+ (R04439, EC 1.1.1.86). Catalysed by ketol-acid reductoisomerase: AWU82_16035.
* (R)-2,3-Dihydroxy-3-methylbutanoate => 3-Methyl-2-oxobutanoic acid. (R)-2,3-Dihydroxy-3-methylbutanoate <=> 3-Methyl-2-oxobutanoic acid + H2O (R04441, EC 4.2.1.9). Catalysed by dihydroxy-acid dehydratase: AWU82_08060.

[Modules complete in this genome]
* Valine/isoleucine biosynthesis, pyruvate => valine / 2-oxobutanoate => isoleucine (M00019)
* Pyrimidine degradation, uracil => beta-alanine, thymine => 3-aminoisobutanoate (M00046)
